Spermidine biosynthesis in Butyricicoccus pullicaecorum 1.2

Class: Amine and polyamine biosynthesis. Proteins placed by automatic annotation (unreviewed entries).

Sub-pathway: spermidine from putrescine
Step 1 of 1: spermidine synthase (EC 2.5.1.16). Genes: speE (HMPREF1526_00720, R8WA54)
  S-adenosyl 3-(methylsulfanyl)propylamine + putrescine = S-methyl-5'-thioadenosine + spermidine + H(+) [RHEA:12721]
